# Cell wall organisation > cutin and suberin > cuticular lipid formation > acyl-reduction pathway > wax ester synthase and diacylglycerol acyltransferase

Organism: Triticum dicoccoides
Source: MapMan bin assignment (PLAZA 5.0)

Genes assigned to this bin (14):
- LOC119266607 (O-acyltransferase WSD1-like)
- LOC119274301 (O-acyltransferase WSD1-like)
- LOC119280537 (O-acyltransferase WSD1-like)
- LOC119297874 (O-acyltransferase WSD1-like)
- TRIDC1AG056550
- TRIDC1BG065080
- TRIDC2AG006410
- TRIDC2BG090660
- TRIDC3AG039700
- TRIDC5AG047630
- TRIDC5AG047640
- TRIDC5BG051490
- TRIDC5BG055640
- TRIDC5BG074180

Identifier: 21.9.1.6.2
Parent bin: Cell wall organisation > cutin and suberin > cuticular lipid formation > acyl-reduction pathway
